Regulon: LOC103862348 targets
Species: Brassica rapa
Database: PlantRegMap
Product: ethylene-responsive transcription factor ERF109-like
Method: promoter motif matches that lie in conserved elements or pass the FunTFBS conservation filter

Targets with a functional binding site (FunTFBS) (277):
LOC103865652, LOC103847258, LOC103852067, LOC103860635, LOC103863651, LOC103872233, LOC103845099, LOC103870736, LOC103834312, LOC103842632, LOC103854511, LOC103873863, LOC103845100, LOC103828930, LOC103855296, LOC103842730, LOC103858515, LOC103844331, LOC103859262, LOC103869928, LOC103847962, LOC103869882, LOC103840397, LOC103856291, LOC103830278,
TRNAW-CCA, LOC103859509, LOC103866326, LOC103870893, LOC103863485, LOC103851552, LOC103868135, LOC103859132, LOC103861859, LOC103857997, LOC103859761, LOC103830661, LOC103859682, LOC103855666, LOC103873979, LOC103837550, LOC103870528, LOC103866383, LOC103847272, LOC103855258, LOC103837738, LOC103846873, LOC103859855, LOC103842414, LOC103872123,
LOC103847076, LOC103868617, LOC103874045, LOC103867175, LOC103870130, LOC103870348, LOC103838263, LOC103839174, LOC103842244, LOC103834090, LOC103838294, LOC103850836, LOC103872124, LOC103862412, LOC103847168, LOC103846234, LOC103831658, LOC103837997, LOC103865589, LOC103832060, LOC103854463, LOC103841661, LOC103871349, LOC103833166, LOC103850877,
LOC103851636, LOC103875386, LOC103840670, LOC103844677, LOC103848616, LOC103854703, LOC103850621, LOC103857265, LOC103834441, LOC103846587, LOC103851414, LOC103841026, LOC103853032, TRNAV-AAC, LOC103844070, LOC103831424, LOC103841986, LOC103858241, LOC103865588, LOC103827938, LOC103849243, LOC103839913, LOC103837515, LOC103845248, LOC103854350,
LOC103873993, LOC103869709, LOC103859825, LOC103832540, LOC103853240, LOC103849110, LOC103832802, LOC103845247, LOC103872568, LOC103832059, LOC103841482, LOC103847980, LOC103843958, LOC103831043, LOC103858979, LOC103851458, LOC103846800, LOC103846256, LOC103853457, TRNAS-GCU, LOC103830501, LOC103843557, LOC103841283, LOC103870384, LOC103849859,
LOC103865500, LOC103870894, LOC103831542, LOC103831793, LOC103833699, LOC103869740, LOC103870596, LOC103842040, LOC103872679, LOC103830579, LOC103834270, LOC103855574, LOC103875190, LOC103870443, LOC103849863, LOC103865819, LOC103832954, LOC103866501, LOC103874938, LOC103847205, LOC103860536, LOC103843633, LOC103859759, LOC103846801, LOC103854276,
LOC103862963, LOC103828579, LOC103865936, LOC103855984, LOC103861876, LOC103846968, LOC103851434, LOC103870942, LOC103873861, LOC103845047, LOC103861416, LOC103873994, LOC103862163, LOC103870184, LOC103831155, LOC103846584, LOC103843266, LOC103840723, LOC103837187, LOC103869796, LOC103870442, LOC103849253, LOC103872455, LOC103861799, LOC103874303,
LOC103862368, LOC103865658, LOC103840966, LOC103831316, LOC103849767, LOC103860247, LOC103859616, LOC103838295, LOC103860771, LOC103854315, LOC103849759, LOC103846034, LOC103860660, LOC103857775, LOC103853226, LOC103858415, LOC103832839, TRNAG-GCC, LOC103853508, LOC103835484, LOC103835933, LOC103870345, LOC103852552, LOC103845049, LOC103835558,
LOC103872306, LOC103831544, LOC103835742, LOC103836977, LOC103853551, LOC103856952, LOC103871591, LOC103858405, LOC103867589, LOC103830261, LOC103868719, LOC103868926, LOC103854554, LOC103828437, LOC103869489, LOC103834658, LOC103830608, LOC103875451, LOC103852906, LOC103858470, LOC103847097, LOC103853752, LOC103831287, LOC103839367, LOC103861382,
LOC103871577, LOC103870525, LOC103864943, LOC103855799, LOC103829201, LOC103837310, LOC103853997, LOC103868925, LOC103860803, LOC103829790, LOC103844523, LOC103847419, LOC103854496, LOC103850798, LOC103864672, LOC103871282, LOC103871111, LOC103849773, LOC103872090, LOC103873859, LOC103866607, LOC103828635, LOC103870294, LOC103858108, LOC103874533,
LOC103871222, LOC103846753, LOC103856304, LOC103860170, LOC103831511, LOC103839366, LOC103832066, LOC103873902, LOC103855099, LOC103859358, LOC103863604, LOC103865863, LOC103857196, LOC103861980, LOC103874302, LOC103856511, LOC103828103, LOC103842541, LOC103838502, LOC103865315, LOC103866532, LOC103867212, LOC103851388, LOC103872613, LOC103856121,
LOC103870264, LOC103835280

Targets with a motif in a conserved element (1030):
LOC103249150, LOC103827514, LOC103827555, LOC103827600, LOC103827604, LOC103827606, LOC103827616, LOC103827626, LOC103827650, LOC103827656, LOC103827676, LOC103827735, LOC103827748, LOC103827803, LOC103827885, LOC103827954, LOC103828023, LOC103828051, LOC103828093, LOC103828105, LOC103828137, LOC103828169, LOC103828172, LOC103828201, LOC103828434,
LOC103828507, LOC103828561, LOC103828577, LOC103828779, LOC103829063, LOC103829116, LOC103829151, LOC103829200, LOC103829334, LOC103829397, LOC103829455, LOC103829527, LOC103829546, LOC103829556, LOC103829910, LOC103829941, LOC103829942, LOC103829960, LOC103829976, LOC103830141, LOC103830178, LOC103830233, LOC103830254, LOC103830273, LOC103830281,
LOC103830295, LOC103830304, LOC103830329, LOC103830344, LOC103830351, LOC103830365, LOC103830395, LOC103830398, LOC103830444, LOC103830467, LOC103830492, LOC103830504, LOC103830590, LOC103830628, LOC103830654, LOC103830755, LOC103830759, LOC103830806, LOC103830817, LOC103830856, LOC103830860, LOC103830938, LOC103831047, LOC103831049, LOC103831094,
LOC103831220, LOC103831282, LOC103831307, LOC103831409, LOC103831441, LOC103831560, LOC103831575, LOC103831595, LOC103831682, LOC103831683, LOC103831704, LOC103831753, LOC103831756, LOC103831803, LOC103831863, LOC103831867, LOC103831881, LOC103831885, LOC103831899, LOC103831909, LOC103831911, LOC103832101, LOC103832115, LOC103832118, LOC103832170,
LOC103832270, LOC103832350, LOC103832353, LOC103832365, LOC103832366, LOC103832375, LOC103832397, LOC103832441, LOC103832461, LOC103832474, LOC103832539, LOC103832556, LOC103832557, LOC103832713, LOC103832837, LOC103832876, LOC103832947, LOC103832949, LOC103832970, LOC103833164, LOC103833187, LOC103833190, LOC103833399, LOC103833420, LOC103833543,
LOC103833554, LOC103833578, LOC103833787, LOC103833994, LOC103834111, LOC103834112, LOC103834128, LOC103834156, LOC103834191, LOC103834192, LOC103834209, LOC103834253, LOC103834366, LOC103834396, LOC103834416, LOC103834426, LOC103834476, LOC103834589, LOC103834696, LOC103834721, LOC103834778, LOC103834876, LOC103834884, LOC103835167, LOC103835252,
LOC103835303, LOC103835339, LOC103835398, LOC103835474, LOC103835476, LOC103835566, LOC103835618, LOC103835740, LOC103835800, LOC103835863, LOC103835997, LOC103836024, LOC103836025, LOC103836085, LOC103836086, LOC103836089, LOC103836198, LOC103836282, LOC103836297, LOC103836318, LOC103836324, LOC103836440, LOC103836464, LOC103836630, LOC103836638,
LOC103836703, LOC103836853, LOC103836924, LOC103837007, LOC103837076, LOC103837110, LOC103837155, LOC103837176, LOC103837239, LOC103837367, LOC103837369, LOC103837370, LOC103837459, LOC103837466, LOC103837477, LOC103837509, LOC103837540, LOC103837571, LOC103837581, LOC103837601, LOC103837602, LOC103837603, LOC103837606, LOC103837691, LOC103837704,
LOC103837776, LOC103837787, LOC103837845, LOC103837868, LOC103837871, LOC103837897, LOC103837904, LOC103837923, LOC103837971, LOC103838069, LOC103838079, LOC103838115, LOC103838116, LOC103838230, LOC103838238, LOC103838240, LOC103838345, LOC103838652, LOC103838659, LOC103838898, LOC103838908, LOC103839051, LOC103839096, LOC103839189, LOC103839324,
LOC103839325, LOC103839436, LOC103839511, LOC103839539, LOC103839604, LOC103839622, LOC103839746, LOC103839813, LOC103839815, LOC103839903, LOC103840034, LOC103840190, LOC103840347, LOC103840391, LOC103840392, LOC103840509, LOC103840607, LOC103840621, LOC103840646, LOC103840945, LOC103841134, LOC103841143, LOC103841150, LOC103841155, LOC103841216,
LOC103841232, LOC103841233, LOC103841308, LOC103841311, LOC103841360, LOC103841361, LOC103841367, LOC103841511, LOC103841528, LOC103841554, LOC103841579, LOC103841587, LOC103841689, LOC103841699, LOC103841734, LOC103841740, LOC103841764, LOC103841808, LOC103841818, LOC103841829, LOC103841843, LOC103841927, LOC103842046, LOC103842054, LOC103842082,
LOC103842092, LOC103842112, LOC103842117, LOC103842129, LOC103842175, LOC103842177, LOC103842178, LOC103842199, LOC103842255, LOC103842294, LOC103842317, LOC103842343, LOC103842358, LOC103842416, LOC103842498, LOC103842499, LOC103842503, LOC103842508, LOC103842550, LOC103842559, LOC103842575, LOC103842689, LOC103842696, LOC103842715, LOC103842716,
LOC103842778, LOC103842832, LOC103842833, LOC103842846, LOC103842850, LOC103842855, LOC103842904, LOC103843027, LOC103843028, LOC103843051, LOC103843143, LOC103843146, LOC103843335, LOC103843356, LOC103843434, LOC103843447, LOC103843464, LOC103843497, LOC103843500, LOC103843515, LOC103843547, LOC103843591, LOC103843593, LOC103843649, LOC103843672,
LOC103843674, LOC103843681, LOC103843700, LOC103843765, LOC103844015, LOC103844019, LOC103844062, LOC103844063, LOC103844149, LOC103844170, LOC103844206, LOC103844233, LOC103844234, LOC103844258, LOC103844320, LOC103844332, LOC103844385, LOC103844555, LOC103844560, LOC103844582, LOC103844636, LOC103844699, LOC103844776, LOC103844789, LOC103844845,
LOC103845000, LOC103845003, LOC103845095, LOC103845117, LOC103845181, LOC103845235, LOC103845249, LOC103845250, LOC103845265, LOC103845327, LOC103845511, LOC103845554, LOC103845618, LOC103845623, LOC103845700, LOC103845706, LOC103845713, LOC103845766, LOC103845795, LOC103845826, LOC103846049, LOC103846098, LOC103846141, LOC103846208, LOC103846211,
LOC103846258, LOC103846285, LOC103846289, LOC103846374, LOC103846383, LOC103846388, LOC103846389, LOC103846468, LOC103846476, LOC103846495, LOC103846505, LOC103846514, LOC103846520, LOC103846535, LOC103846551, LOC103846579, LOC103846583, LOC103846641, LOC103846643, LOC103846694, LOC103846702, LOC103846704, LOC103846721, LOC103846757, LOC103846822,
LOC103846844, LOC103846898, LOC103846900, LOC103846901, LOC103846909, LOC103846943, LOC103846972, LOC103846977, LOC103847073, LOC103847083, LOC103847090, LOC103847121, LOC103847123, LOC103847133, LOC103847139, LOC103847169, LOC103847187, LOC103847190, LOC103847245, LOC103847250, LOC103847264, LOC103847268, LOC103847317, LOC103847360, LOC103847362,
LOC103847417, LOC103847418, LOC103847420, LOC103847452, LOC103847462, LOC103847483, LOC103847508, LOC103847515, LOC103847524, LOC103847541, LOC103847552, LOC103847555, LOC103847558, LOC103847576, LOC103847595, LOC103847690, LOC103847841, LOC103847942, LOC103847968, LOC103848014, LOC103848033, LOC103848074, LOC103848458, LOC103848477, LOC103848511,
LOC103848617, LOC103848816, LOC103848861, LOC103848884, LOC103848908, LOC103848914, LOC103848933, LOC103849153, LOC103849206, LOC103849374, LOC103849612, LOC103849710, LOC103849775, LOC103850040, LOC103850180, LOC103850226, LOC103850233, LOC103850356, LOC103850396, LOC103850402, LOC103850415, LOC103850454, LOC103850584, LOC103850602, LOC103850610,
LOC103850612, LOC103850620, LOC103850679, LOC103850779, LOC103850780, LOC103850857, LOC103850862, LOC103850920, LOC103850953, LOC103850961, LOC103851018, LOC103851028, LOC103851038, LOC103851069, LOC103851096, LOC103851114, LOC103851184, LOC103851210, LOC103851228, LOC103851301, LOC103851314, LOC103851333, LOC103851385, LOC103851431, LOC103851606,
LOC103851657, LOC103851720, LOC103851724, LOC103851798, LOC103851799, LOC103852010, LOC103852053, LOC103852060, LOC103852153, LOC103852176, LOC103852551, LOC103852672, LOC103852714, LOC103852725, LOC103852780, LOC103852968, LOC103853218, LOC103853229, LOC103853231, LOC103853266, LOC103853276, LOC103853303, LOC103853336, LOC103853345, LOC103853367,
LOC103853422, LOC103853469, LOC103853496, LOC103853641, LOC103853700, LOC103853790, LOC103853829, LOC103853831, LOC103853859, LOC103853903, LOC103853909, LOC103853953, LOC103854005, LOC103854015, LOC103854065, LOC103854137, LOC103854186, LOC103854213, LOC103854257, LOC103854266, LOC103854303, LOC103854344, LOC103854349, LOC103854436, LOC103854469,
LOC103854470, LOC103854489, LOC103854524, LOC103854575, LOC103854583, LOC103854824, LOC103854940, LOC103854982, LOC103855085, LOC103855135, LOC103855167, LOC103855195, LOC103855215, LOC103855227, LOC103855246, LOC103855255, LOC103855268, LOC103855275, LOC103855290, LOC103855327, LOC103855358, LOC103855380, LOC103855405, LOC103855445, LOC103855455,
LOC103855458, LOC103855502, LOC103855651, LOC103855756, LOC103855811, LOC103855867, LOC103855880, LOC103855882, LOC103855940, LOC103855991, LOC103856010, LOC103856080, LOC103856249, LOC103856301, LOC103856302, LOC103856312, LOC103856361, LOC103856378, LOC103856383, LOC103856456, LOC103856493, LOC103856545, LOC103856579, LOC103856689, LOC103856720,
LOC103856721, LOC103856750, LOC103856826, LOC103856835, LOC103856855, LOC103856869, LOC103856880, LOC103856889, LOC103857077, LOC103857128, LOC103857182, LOC103857198, LOC103857241, LOC103857242, LOC103857243, LOC103857361, LOC103857373, LOC103857379, LOC103857402, LOC103857406, LOC103857554, LOC103857555, LOC103857606, LOC103857611, LOC103857659,
LOC103857686, LOC103857732, LOC103857745, LOC103857877, LOC103857896, LOC103857998, LOC103858048, LOC103858112, LOC103858114, LOC103858540, LOC103858562, LOC103858583, LOC103858597, LOC103858682, LOC103858704, LOC103858803, LOC103858863, LOC103858885, LOC103858887, LOC103858984, LOC103859040, LOC103859044, LOC103859047, LOC103859060, LOC103859086,
LOC103859102, LOC103859109, LOC103859125, LOC103859238, LOC103859267, LOC103859287, LOC103859288, LOC103859293, LOC103859294, LOC103859319, LOC103859327, LOC103859409, LOC103859413, LOC103859414, LOC103859418, LOC103859438, LOC103859439, LOC103859466, LOC103859554, LOC103859688, LOC103859752, LOC103859770, LOC103859808, LOC103859834, LOC103859842,
LOC103859863, LOC103859886, LOC103859887, LOC103860073, LOC103860155, LOC103860158, LOC103860312, LOC103860359, LOC103860443, LOC103860557, LOC103860558, LOC103860562, LOC103860749, LOC103860812, LOC103860826, LOC103860878, LOC103860950, LOC103861001, LOC103861037, LOC103861113, LOC103861118, LOC103861136, LOC103861234, LOC103861568, LOC103861569,
LOC103861600, LOC103861619, LOC103861705, LOC103861911, LOC103861949, LOC103862009, LOC103862024, LOC103862094, LOC103862112, LOC103862248, LOC103862267, LOC103862272, LOC103862295, LOC103862302, LOC103862344, LOC103862372, LOC103862411, LOC103862420, LOC103862481, LOC103862486, LOC103862490, LOC103862717, LOC103862719, LOC103862768, LOC103862769,
LOC103862844, LOC103862853, LOC103862917, LOC103862927, LOC103862970, LOC103863082, LOC103863124, LOC103863245, LOC103863315, LOC103863374, LOC103863384, LOC103863405, LOC103863423, LOC103863424, LOC103863425, LOC103863426, LOC103863427, LOC103863428, LOC103863495, LOC103863507, LOC103863591, LOC103863738, LOC103863807, LOC103863853, LOC103863944,
LOC103863997, LOC103864015, LOC103864134, LOC103864160, LOC103864199, LOC103864263, LOC103864265, LOC103864292, LOC103864310, LOC103864339, LOC103864356, LOC103864465, LOC103864492, LOC103864688, LOC103864699, LOC103864743, LOC103865044, LOC103865311, LOC103865395, LOC103865481, LOC103865559, LOC103865677, LOC103865722, LOC103865723, LOC103865774,
LOC103865786, LOC103865828, LOC103865991, LOC103866018, LOC103866030, LOC103866103, LOC103866106, LOC103866115, LOC103866117, LOC103866118, LOC103866274, LOC103866309, LOC103866366, LOC103866388, LOC103866495, LOC103866508, LOC103866559, LOC103866580, LOC103866620, LOC103866672, LOC103866680, LOC103866694, LOC103866697, LOC103866759, LOC103866772,
LOC103866785, LOC103866795, LOC103866853, LOC103866854, LOC103866875, LOC103866981, LOC103866990, LOC103867071, LOC103867103, LOC103867114, LOC103867174, LOC103867272, LOC103867407, LOC103867495, LOC103867502, LOC103867503, LOC103867518, LOC103867519, LOC103867628, LOC103867702, LOC103867715, LOC103867727, LOC103867839, LOC103867867, LOC103868028,
LOC103868049, LOC103868098, LOC103868110, LOC103868237, LOC103868360, LOC103868377, LOC103868378, LOC103868382, LOC103868431, LOC103868498, LOC103868499, LOC103868500, LOC103868513, LOC103868607, LOC103868608, LOC103868618, LOC103868649, LOC103868920, LOC103868950, LOC103868951, LOC103868982, LOC103869034, LOC103869122, LOC103869265, LOC103869362,
LOC103869377, LOC103869449, LOC103869482, LOC103869485, LOC103869530, LOC103869531, LOC103869566, LOC103869567, LOC103869578, LOC103869595, LOC103869601, LOC103869626, LOC103869852, LOC103869869, LOC103869950, LOC103870023, LOC103870088, LOC103870104, LOC103870140, LOC103870196, LOC103870261, LOC103870262, LOC103870293, LOC103870302, LOC103870305,
LOC103870307, LOC103870308, LOC103870353, LOC103870447, LOC103870448, LOC103870465, LOC103870468, LOC103870533, LOC103870544, LOC103870581, LOC103870608, LOC103870609, LOC103870658, LOC103870666, LOC103870708, LOC103870713, LOC103870778, LOC103870837, LOC103870876, LOC103870888, LOC103870915, LOC103870973, LOC103870976, LOC103871013, LOC103871018,
LOC103871022, LOC103871068, LOC103871124, LOC103871135, LOC103871138, LOC103871151, LOC103871190, LOC103871217, LOC103871284, LOC103871321, LOC103871352, LOC103871371, LOC103871373, LOC103871408, LOC103871418, LOC103871480, LOC103871507, LOC103871585, LOC103871618, LOC103871620, LOC103871628, LOC103871700, LOC103871738, LOC103871743, LOC103871750,
LOC103871813, LOC103871858, LOC103871868, LOC103871882, LOC103872024, LOC103872035, LOC103872038, LOC103872046, LOC103872088, LOC103872142, LOC103872208, LOC103872275, LOC103872332, LOC103872336, LOC103872390, LOC103872473, LOC103872538, LOC103872539, LOC103872548, LOC103872571, LOC103872635, LOC103872709, LOC103872715, LOC103872735, LOC103872745,
LOC103872766, LOC103872785, LOC103872855, LOC103872895, LOC103873001, LOC103873002, LOC103873049, LOC103873088, LOC103873170, LOC103873188, LOC103873215, LOC103873281, LOC103873310, LOC103873407, LOC103873560, LOC103873568, LOC103873726, LOC103873727, LOC103873754, LOC103873755, LOC103873764, LOC103873768, LOC103873827, LOC103873833, LOC103873878,
LOC103873879, LOC103873881, LOC103873938, LOC103873976, LOC103874039, LOC103874059, LOC103874085, LOC103874086, LOC103874134, LOC103874166, LOC103874225, LOC103874226, LOC103874316, LOC103874327, LOC103874343, LOC103874351, LOC103874363, LOC103874382, LOC103874539, LOC103874540, LOC103874560, LOC103874743, LOC103874907, LOC103874914, LOC103875031,
LOC103875084, LOC103875164, LOC103875220, LOC103875226, LOC103875287, LOC103875289, LOC103875290, LOC103875372, LOC103875394, LOC103875395, TRNAA-CGC, TRNAA-UGC, TRNAC-GCA, TRNAD-GUC, TRNAG-UCC, TRNAH-GUG, TRNAI-AAU, TRNAI-UAU, TRNAL-AAG, TRNAL-CAG, TRNAM-CAU, TRNAP-UGG, TRNAQ-CUG, TRNAS-AGA, TRNAS-CGA,
TRNAS-UGA, TRNASTOP-CUA, TRNAT-AGU, TRNAT-CGU, TRNAT-UGU
